Lipoic acid metabolism - Gloeophyllum trabeum
KEGG pathway gtr00785
Organism: Gloeophyllum trabeum (Eukaryotes > Fungi > Basidiomycetes > Agaricomycetes)
Projected from a reference pathway through KEGG orthologs, so not all of it need apply to this organism.
Class: Metabolism > Metabolism of cofactors and vitamins

[Pyruvate oxidation, pyruvate => acetyl-CoA (module M00307, complete in this genome)]
(1) Pyruvate + Thiamin diphosphate => 2-(alpha-Hydroxyethyl)thiamine diphosphate. Pyruvate + Thiamin diphosphate <=> 2-(alpha-Hydroxyethyl)thiamine diphosphate + CO2 (R00014, EC 1.2.4.1). Catalysed by pyruvate dehydrogenase E1 component subunit alpha: GLOTRDRAFT_136696; pyruvate dehydrogenase E1 component subunit beta: GLOTRDRAFT_32930.
(2) 2-(alpha-Hydroxyethyl)thiamine diphosphate + Enzyme N6-(lipoyl)lysine <=> [Dihydrolipoyllysine-residue acetyltransferase] S-acetyldihydrolipoyllysine + Thiamin diphosphate (R03270, EC 1.2.4.1). Catalysed by pyruvate dehydrogenase E1 component subunit alpha: GLOTRDRAFT_136696; pyruvate dehydrogenase E1 component subunit beta: GLOTRDRAFT_32930.
(3) [Dihydrolipoyllysine-residue acetyltransferase] S-acetyldihydrolipoyllysine => Acetyl-CoA + Enzyme N6-(dihydrolipoyl)lysine. Acetyl-CoA + Enzyme N6-(dihydrolipoyl)lysine <=> CoA + [Dihydrolipoyllysine-residue acetyltransferase] S-acetyldihydrolipoyllysine (R02569, EC 2.3.1.12). Catalysed by pyruvate dehydrogenase E2 component (dihydrolipoyllysine-residue acetyltransferase): GLOTRDRAFT_113265.
Alternative to steps 1-3: Pyruvate => Acetyl-CoA. Pyruvate + CoA + NAD+ <=> Acetyl-CoA + CO2 + NADH + H+ (R00209, EC 1.2.1.104). Catalysed by pyruvate dehydrogenase E1 component subunit alpha: GLOTRDRAFT_136696; pyruvate dehydrogenase E1 component subunit beta: GLOTRDRAFT_32930; dihydrolipoyl dehydrogenase: GLOTRDRAFT_112127; pyruvate dehydrogenase E2 component (dihydrolipoyllysine-residue acetyltransferase): GLOTRDRAFT_113265.
(4) Enzyme N6-(dihydrolipoyl)lysine <=> Enzyme N6-(lipoyl)lysine. Enzyme N6-(dihydrolipoyl)lysine + NAD+ <=> Enzyme N6-(lipoyl)lysine + NADH + H+ (R07618, EC 1.8.1.4). Catalysed by dihydrolipoyl dehydrogenase: GLOTRDRAFT_112127.

[Glycine cleavage system (module M00621, complete in this genome)]
(1) Glycine + Lipoylprotein <=> [Protein]-S8-aminomethyldihydrolipoyllysine + CO2 (R03425, EC 1.4.4.2). Catalysed by glycine cleavage system P protein (glycine dehydrogenase): GLOTRDRAFT_10545.
(2) [Protein]-S8-aminomethyldihydrolipoyllysine + Tetrahydrofolate <=> Dihydrolipoylprotein + 5,10-Methylenetetrahydrofolate + Ammonia (R04125, EC 2.1.2.10). Catalysed by glycine cleavage system T protein (aminomethyltransferase): GLOTRDRAFT_74758.
(3) Dihydrolipoylprotein <=> Lipoylprotein. Dihydrolipoylprotein + NAD+ <=> Lipoylprotein + NADH + H+ (R03815, EC 1.8.1.4). Catalysed by dihydrolipoyl dehydrogenase: GLOTRDRAFT_112127.
(4) From the substrate of step 2: Glycine + Tetrahydrofolate => Ammonia + 5,10-Methylenetetrahydrofolate. Glycine + Tetrahydrofolate + NAD+ <=> 5,10-Methylenetetrahydrofolate + Ammonia + CO2 + NADH + H+ (R01221, EC 1.4.1.27). Catalysed by glycine cleavage system P protein (glycine dehydrogenase): GLOTRDRAFT_10545; dihydrolipoyl dehydrogenase: GLOTRDRAFT_112127; glycine cleavage system T protein (aminomethyltransferase): GLOTRDRAFT_74758; glycine cleavage system H protein: GLOTRDRAFT_102501.

[Lipoic acid biosynthesis, eukaryotes, octanoyl-ACP => dihydrolipoyl-H (module M00882, complete in this genome)]
(1) Octanoyl-[acp] => [Glycine cleavage system H]-N6-octanoyl-L-lysine. Octanoyl-[acp] + Glycine cleavage system H <=> [Glycine cleavage system H]-N6-octanoyl-L-lysine + Acyl-carrier protein (R12428, EC 2.3.1.181). Catalysed by lipoyl(octanoyl) transferase 2: GLOTRDRAFT_69146.
(2) [Glycine cleavage system H]-N6-octanoyl-L-lysine => Dihydrolipoylprotein. [Glycine cleavage system H]-N6-octanoyl-L-lysine + [Fe-S] cluster scaffold protein carrying a [4Fe-4S]2+ cluster + 2 S-Adenosyl-L-methionine + 2 Reduced [2Fe-2S] ferredoxin + 8 H+ <=> Dihydrolipoylprotein + [Fe-S] cluster scaffold protein + 2 Hydrogen sulfide + 4 Fe2+ + 2 L-Methionine + 2 5'-Deoxyadenosine + 2 Oxidized [2Fe-2S] ferredoxin (R12424, EC 2.8.1.8). Catalysed by lipoyl synthase: GLOTRDRAFT_30989.

[Further reactions]
[Lipoyl-carrier protein E2]-N6-octanoyl-L-lysine => Enzyme N6-(dihydrolipoyl)lysine. [Lipoyl-carrier protein E2]-N6-octanoyl-L-lysine + [Fe-S] cluster scaffold protein carrying a [4Fe-4S]2+ cluster + 2 S-Adenosyl-L-methionine + 2 Reduced [2Fe-2S] ferredoxin + 8 H+ <=> Enzyme N6-(dihydrolipoyl)lysine + [Fe-S] cluster scaffold protein + 2 Hydrogen sulfide + 4 Fe2+ + 2 L-Methionine + 2 5'-Deoxyadenosine + 2 Oxidized [2Fe-2S] ferredoxin (R12423, EC 2.8.1.8). Catalysed by lipoyl synthase: GLOTRDRAFT_30989.
Links Enzyme N6-(dihydrolipoyl)lysine + 2-Methylpropanoyl-CoA and [Dihydrolipoyllysine-residue (2-methylpropanoyl)transferase] S-(2-methylpropanoyl)dihydrolipoyllysine. 2-Methylpropanoyl-CoA + Enzyme N6-(dihydrolipoyl)lysine <=> CoA + [Dihydrolipoyllysine-residue (2-methylpropanoyl)transferase] S-(2-methylpropanoyl)dihydrolipoyllysine (R02662, EC 2.3.1.168). Catalysed by 2-oxoisovalerate dehydrogenase E2 component (dihydrolipoyl transacylase): GLOTRDRAFT_119155.
Links Enzyme N6-(dihydrolipoyl)lysine + (S)-2-Methylbutanoyl-CoA and [Dihydrolipoyllysine-residue (2-methylpropanoyl)transferase] S-(2-methylbutanoyl)dihydrolipoyllysine. (S)-2-Methylbutanoyl-CoA + Enzyme N6-(dihydrolipoyl)lysine <=> CoA + [Dihydrolipoyllysine-residue (2-methylpropanoyl)transferase] S-(2-methylbutanoyl)dihydrolipoyllysine (R03174, EC 2.3.1.168). Catalysed by 2-oxoisovalerate dehydrogenase E2 component (dihydrolipoyl transacylase): GLOTRDRAFT_119155.
Links Enzyme N6-(dihydrolipoyl)lysine + 3-Methylbutanoyl-CoA and [Dihydrolipoyllysine-residue (2-methylpropanoyl)transferase] S-(3-methylbutanoyl)dihydrolipoyllysine. 3-Methylbutanoyl-CoA + Enzyme N6-(dihydrolipoyl)lysine <=> CoA + [Dihydrolipoyllysine-residue (2-methylpropanoyl)transferase] S-(3-methylbutanoyl)dihydrolipoyllysine (R04097, EC 2.3.1.168). Catalysed by 2-oxoisovalerate dehydrogenase E2 component (dihydrolipoyl transacylase): GLOTRDRAFT_119155.
2-Oxoglutarate + Thiamin diphosphate => 3-Carboxy-1-hydroxypropyl-ThPP. 2-Oxoglutarate + Thiamin diphosphate <=> 3-Carboxy-1-hydroxypropyl-ThPP + CO2 (R00621, EC 1.2.4.2). Catalysed by 2-oxoglutarate dehydrogenase E1 component: GLOTRDRAFT_61995.
3-Carboxy-1-hydroxypropyl-ThPP + Enzyme N6-(lipoyl)lysine <=> [Dihydrolipoyllysine-residue succinyltransferase] S-succinyldihydrolipoyllysine + Thiamin diphosphate (R03316, EC 1.2.4.2). Catalysed by 2-oxoglutarate dehydrogenase E1 component: GLOTRDRAFT_61995.
Links Thiamin diphosphate + 3-Methyl-2-oxobutanoic acid and 2-Methyl-1-hydroxypropyl-ThPP. 3-Methyl-2-oxobutanoic acid + Thiamin diphosphate <=> 2-Methyl-1-hydroxypropyl-ThPP + CO2 (R07599, EC 1.2.4.4). Catalysed by 2-oxoisovalerate dehydrogenase E1 component subunit alpha: GLOTRDRAFT_66229; 2-oxoisovalerate dehydrogenase E1 component subunit beta: GLOTRDRAFT_56345.
Links 2-Methyl-1-hydroxypropyl-ThPP + Enzyme N6-(lipoyl)lysine and Thiamin diphosphate + [Dihydrolipoyllysine-residue (2-methylpropanoyl)transferase] S-(2-methylpropanoyl)dihydrolipoyllysine. 2-Methyl-1-hydroxypropyl-ThPP + Enzyme N6-(lipoyl)lysine <=> [Dihydrolipoyllysine-residue (2-methylpropanoyl)transferase] S-(2-methylpropanoyl)dihydrolipoyllysine + Thiamin diphosphate (R07600, EC 1.2.4.4). Catalysed by 2-oxoisovalerate dehydrogenase E1 component subunit alpha: GLOTRDRAFT_66229; 2-oxoisovalerate dehydrogenase E1 component subunit beta: GLOTRDRAFT_56345.
Links Thiamin diphosphate + 4-Methyl-2-oxopentanoate and 3-Methyl-1-hydroxybutyl-ThPP. 4-Methyl-2-oxopentanoate + Thiamin diphosphate <=> 3-Methyl-1-hydroxybutyl-ThPP + CO2 (R07601, EC 1.2.4.4). Catalysed by 2-oxoisovalerate dehydrogenase E1 component subunit alpha: GLOTRDRAFT_66229; 2-oxoisovalerate dehydrogenase E1 component subunit beta: GLOTRDRAFT_56345.
Links 3-Methyl-1-hydroxybutyl-ThPP + Enzyme N6-(lipoyl)lysine and Thiamin diphosphate + [Dihydrolipoyllysine-residue (2-methylpropanoyl)transferase] S-(3-methylbutanoyl)dihydrolipoyllysine. 3-Methyl-1-hydroxybutyl-ThPP + Enzyme N6-(lipoyl)lysine <=> [Dihydrolipoyllysine-residue (2-methylpropanoyl)transferase] S-(3-methylbutanoyl)dihydrolipoyllysine + Thiamin diphosphate (R07602, EC 1.2.4.4). Catalysed by 2-oxoisovalerate dehydrogenase E1 component subunit alpha: GLOTRDRAFT_66229; 2-oxoisovalerate dehydrogenase E1 component subunit beta: GLOTRDRAFT_56345.
Links Thiamin diphosphate + (S)-3-Methyl-2-oxopentanoic acid and 2-Methyl-1-hydroxybutyl-ThPP. (S)-3-Methyl-2-oxopentanoic acid + Thiamin diphosphate <=> 2-Methyl-1-hydroxybutyl-ThPP + CO2 (R07603, EC 1.2.4.4). Catalysed by 2-oxoisovalerate dehydrogenase E1 component subunit alpha: GLOTRDRAFT_66229; 2-oxoisovalerate dehydrogenase E1 component subunit beta: GLOTRDRAFT_56345.
Links 2-Methyl-1-hydroxybutyl-ThPP + Enzyme N6-(lipoyl)lysine and Thiamin diphosphate + [Dihydrolipoyllysine-residue (2-methylpropanoyl)transferase] S-(2-methylbutanoyl)dihydrolipoyllysine. 2-Methyl-1-hydroxybutyl-ThPP + Enzyme N6-(lipoyl)lysine <=> [Dihydrolipoyllysine-residue (2-methylpropanoyl)transferase] S-(2-methylbutanoyl)dihydrolipoyllysine + Thiamin diphosphate (R07604, EC 1.2.4.4). Catalysed by 2-oxoisovalerate dehydrogenase E1 component subunit alpha: GLOTRDRAFT_66229; 2-oxoisovalerate dehydrogenase E1 component subunit beta: GLOTRDRAFT_56345.
Thiamin diphosphate + 2-Oxoadipate => 4-Carboxy-1-hydroxybutyryl-ThPP. 2-Oxoadipate + Thiamin diphosphate <=> 4-Carboxy-1-hydroxybutyryl-ThPP + CO2 (R13166, EC 1.2.4.-). Catalysed by 2-oxoadipate dehydrogenase E1 component: GLOTRDRAFT_82042.
4-Carboxy-1-hydroxybutyryl-ThPP + Enzyme N6-(lipoyl)lysine <=> [Dihydrolipoyllysine-residue succinyltransferase] S-glutaryldihydrolipoyllysine + Thiamin diphosphate (R13167, EC 1.2.4.-). Catalysed by 2-oxoadipate dehydrogenase E1 component: GLOTRDRAFT_82042.
[Dihydrolipoyllysine-residue succinyltransferase] S-glutaryldihydrolipoyllysine => Enzyme N6-(dihydrolipoyl)lysine + Glutaryl-CoA. Glutaryl-CoA + Enzyme N6-(dihydrolipoyl)lysine <=> CoA + [Dihydrolipoyllysine-residue succinyltransferase] S-glutaryldihydrolipoyllysine (R02571, EC 2.3.1.61). Catalysed by 2-oxoglutarate dehydrogenase E2 component (dihydrolipoamide succinyltransferase): GLOTRDRAFT_80573.
[Dihydrolipoyllysine-residue succinyltransferase] S-succinyldihydrolipoyllysine => Succinyl-CoA + Enzyme N6-(dihydrolipoyl)lysine. Succinyl-CoA + Enzyme N6-(dihydrolipoyl)lysine <=> CoA + [Dihydrolipoyllysine-residue succinyltransferase] S-succinyldihydrolipoyllysine (R02570, EC 2.3.1.61). Catalysed by 2-oxoglutarate dehydrogenase E2 component (dihydrolipoamide succinyltransferase): GLOTRDRAFT_80573.
(R)-Lipoate => Lipoyl-AMP. ATP + (R)-Lipoate <=> Diphosphate + Lipoyl-AMP (R07770, EC 6.3.1.20). Catalysed by lipoate---protein ligase: GLOTRDRAFT_70151.
Octanoic acid => [Lipoyl-carrier protein E2]-N6-octanoyl-L-lysine. ATP + Octanoic acid + Lipoyl-carrier protein E2 <=> [Lipoyl-carrier protein E2]-N6-octanoyl-L-lysine + AMP + Diphosphate (R12429, EC 6.3.1.20). Catalysed by lipoate---protein ligase: GLOTRDRAFT_70151.
(R)-Lipoate => Lipoylprotein. ATP + (R)-Lipoate + Glycine cleavage system H <=> Lipoylprotein + AMP + Diphosphate (R12433, EC 6.3.1.20). Catalysed by lipoate---protein ligase: GLOTRDRAFT_70151.
Dihydrolipoate => Dihydrolipoyl-AMP. ATP + Dihydrolipoate <=> Dihydrolipoyl-AMP + Diphosphate (R12434). Catalysed by lipoate---protein ligase: GLOTRDRAFT_70151.
(R)-Lipoate => Enzyme N6-(lipoyl)lysine. ATP + (R)-Lipoate + Lipoyl-carrier protein E2 <=> Enzyme N6-(lipoyl)lysine + AMP + Diphosphate (R12449, EC 6.3.1.20). Catalysed by lipoate---protein ligase: GLOTRDRAFT_70151.

[Modules complete in this genome]
Glycine cleavage system (M00621)
Pyruvate oxidation, pyruvate => acetyl-CoA (M00307)
Lipoic acid biosynthesis, eukaryotes, octanoyl-ACP => dihydrolipoyl-H (M00882)
